Organism: Pseudidiomarina donghaiensis. Proteins placed by automatic annotation (unreviewed entries).

Sub-pathway: CTP from cytidine
Step 1 of 3: uridine/cytidine kinase (EC 2.7.1.48). Genes: udk (CWE24_10935, A0A432XDD9)
  cytidine + ATP = CMP + ADP + H(+) [RHEA:24674]
  uridine + ATP = UMP + ADP + H(+) [RHEA:16825]

Pathway: CTP biosynthesis via salvage pathway (pyrimidine metabolism) in Pseudidiomarina donghaiensis.
